# Terpenoid backbone biosynthesis - Pseudaeromonas aegiceratis
KEGG pathway pagi00900
Organism: Pseudaeromonas aegiceratis (Prokaryotes > Bacteria > other Gammaproteobacteria > Pseudaeromonas)
Projected from a reference pathway through KEGG orthologs, so not all of it need apply to this organism.
Class: Metabolism > Metabolism of terpenoids and polyketides

C5 isoprenoid biosynthesis, non-mevalonate pathway (module M00096, partly present):
Step 1: D-Glyceraldehyde 3-phosphate + Pyruvate <=> 1-Deoxy-D-xylulose 5-phosphate. Pyruvate + D-Glyceraldehyde 3-phosphate <=> 1-Deoxy-D-xylulose 5-phosphate + CO2 (R05636, EC 2.2.1.7). Catalysed by 1-deoxy-D-xylulose-5-phosphate synthase: dxs (ABHF91_13480).
Step 2: 1-Deoxy-D-xylulose 5-phosphate => 2-C-Methyl-D-erythritol 4-phosphate. 2-C-Methyl-D-erythritol 4-phosphate + NADP+ <=> 1-Deoxy-D-xylulose 5-phosphate + NADPH + H+ (R05688, EC 1.1.1.267). Catalysed by 1-deoxy-D-xylulose-5-phosphate reductoisomerase: ispC (ABHF91_12360).
Step 3: 2-C-Methyl-D-erythritol 4-phosphate => 4-(Cytidine 5'-diphospho)-2-C-methyl-D-erythritol. 2-C-Methyl-D-erythritol 4-phosphate + CTP <=> 4-(Cytidine 5'-diphospho)-2-C-methyl-D-erythritol + Diphosphate (R05633, EC 2.7.7.60). Catalysed by 2-C-methyl-D-erythritol 4-phosphate cytidylyltransferase: ispD (ABHF91_13985).
Step 4: 4-(Cytidine 5'-diphospho)-2-C-methyl-D-erythritol => 2-Phospho-4-(cytidine 5'-diphospho)-2-C-methyl-D-erythritol. 4-(Cytidine 5'-diphospho)-2-C-methyl-D-erythritol + ATP <=> 2-Phospho-4-(cytidine 5'-diphospho)-2-C-methyl-D-erythritol + ADP (R05634, EC 2.7.1.148). Catalysed by 4-diphosphocytidyl-2-C-methyl-D-erythritol kinase: ispE (ABHF91_12525).
Step 5: 2-Phospho-4-(cytidine 5'-diphospho)-2-C-methyl-D-erythritol => 2-C-Methyl-D-erythritol 2,4-cyclodiphosphate. 2-Phospho-4-(cytidine 5'-diphospho)-2-C-methyl-D-erythritol <=> 2-C-Methyl-D-erythritol 2,4-cyclodiphosphate + CMP (R05637, EC 4.6.1.12). Catalysed by 2-C-methyl-D-erythritol 2,4-cyclodiphosphate synthase: ispF (ABHF91_13980).
Step 6: 2-C-Methyl-D-erythritol 2,4-cyclodiphosphate => 1-Hydroxy-2-methyl-2-butenyl 4-diphosphate. 2-C-Methyl-D-erythritol 2,4-cyclodiphosphate + 2 Reduced ferredoxin <=> 1-Hydroxy-2-methyl-2-butenyl 4-diphosphate + H2O + 2 Oxidized ferredoxin (R08689, EC 1.17.7.1). Catalysed by (E)-4-hydroxy-3-methylbut-2-enyl-diphosphate synthase: ispG (ABHF91_05435). Alternatively: 1-Hydroxy-2-methyl-2-butenyl 4-diphosphate + H2O + Oxidized flavodoxin <=> 2-C-Methyl-D-erythritol 2,4-cyclodiphosphate + Reduced flavodoxin (R10859, EC 1.17.7.3). Catalysed by (E)-4-hydroxy-3-methylbut-2-enyl-diphosphate synthase: ispG.
Step 7: 1-Hydroxy-2-methyl-2-butenyl 4-diphosphate => Isopentenyl diphosphate. 1-Hydroxy-2-methyl-2-butenyl 4-diphosphate + 2 Reduced ferredoxin + 2 H+ <=> Isopentenyl diphosphate + 2 Oxidized ferredoxin + H2O (R05884, EC 1.17.7.4). Catalysed by 4-hydroxy-3-methylbut-2-en-1-yl diphosphate reductase: ispH (ABHF91_15050).
Step 8: Isopentenyl diphosphate <=> Dimethylallyl diphosphate. Reaction R01123. No gene is listed for this step.

C10-C20 isoprenoid biosynthesis, bacteria (module M00364, partly present):
Step 1: Dimethylallyl diphosphate + Isopentenyl diphosphate => Geranyl diphosphate. Dimethylallyl diphosphate + Isopentenyl diphosphate <=> Diphosphate + Geranyl diphosphate (R01658, EC 2.5.1.1). Catalysed by farnesyl diphosphate synthase: ispA (ABHF91_13475).
Step 2: Geranyl diphosphate + Isopentenyl diphosphate => trans,trans-Farnesyl diphosphate. Geranyl diphosphate + Isopentenyl diphosphate <=> Diphosphate + trans,trans-Farnesyl diphosphate (R02003, EC 2.5.1.10). Catalysed by farnesyl diphosphate synthase: ispA.
Step 3: trans,trans-Farnesyl diphosphate + Isopentenyl diphosphate => Geranylgeranyl diphosphate. Reaction R02061. No gene is listed for this step.

Further reactions:
  trans-Anhydromevalonate 5-phosphate => Isopentenyl phosphate. trans-Anhydromevalonate 5-phosphate <=> Isopentenyl phosphate + CO2 (R12895, EC 4.1.1.126). Catalysed by flavin prenyltransferase: ABHF91_04750.
  1-Hydroxy-2-methyl-2-butenyl 4-diphosphate => Dimethylallyl diphosphate. Dimethylallyl diphosphate + 2 Oxidized ferredoxin + H2O <=> 1-Hydroxy-2-methyl-2-butenyl 4-diphosphate + 2 Reduced ferredoxin + 2 H+ (R08210, EC 1.17.7.4). Catalysed by 4-hydroxy-3-methylbut-2-en-1-yl diphosphate reductase: ispH.
  trans,trans-Farnesyl diphosphate => di-trans,poly-cis-Undecaprenyl diphosphate. trans,trans-Farnesyl diphosphate + 8 Isopentenyl diphosphate <=> di-trans,poly-cis-Undecaprenyl diphosphate + 8 Diphosphate (R06447, EC 2.5.1.31). Catalysed by undecaprenyl diphosphate synthase: uppS (ABHF91_12370).
  trans,trans-Farnesyl diphosphate => all-trans-Octaprenyl diphosphate. trans,trans-Farnesyl diphosphate + 5 Isopentenyl diphosphate <=> all-trans-Octaprenyl diphosphate + 5 Diphosphate (R09248, EC 2.5.1.90). Catalysed by octaprenyl-diphosphate synthase: ispB (ABHF91_03900).
